Naphthalene degradation - Saccharolobus caldissimus
KEGG pathway scas00626
Organism: Saccharolobus caldissimus (Prokaryotes > Archaea > Thermoproteota > Saccharolobus)
Genes are placed on KEGG's reference pathway by orthology. The organism may not use every step.
Only part of this genome's gene assignments is listed here.
Class: Metabolism > Xenobiotics biodegradation and metabolism

[Reactions]
* 1-Hydroxymethylnaphthalene => 1-Naphthaldehyde. 1-Hydroxymethylnaphthalene + NAD+ <=> 1-Naphthaldehyde + NADH + H+ (R06917, EC 1.1.1.1). Catalysed by alcohol dehydrogenase, propanol-preferring: SACC_10680, SACC_14330, SACC_16600, SACC_17760.
* (2-Naphthyl)methanol => 2-Naphthaldehyde. (2-Naphthyl)methanol + NAD+ <=> 2-Naphthaldehyde + NADH + H+ (R06927, EC 1.1.1.1). Catalysed by alcohol dehydrogenase, propanol-preferring: SACC_10680, SACC_14330, SACC_16600, SACC_17760.
